EMBL GEMs Arthrobacter subterraneus NP 1H: Alanine and Aspartate Metabolism
Organism: Arthrobacter subterraneus NP 1H
6 reactions and 8 genes.
The model file names no subsystems; reactions are grouped by the subsystem or pathway that their identifiers have in BiGG, VMH, KEGG or MetaCyc, so a group may be only a fragment of its pathway.

reaction | equation | compartment | EC | gene rule | PMID
ALAR: Alanine racemase | L-Alanine <-> D-Alanine | cytosol | 5.1.1.1 | WP_090584195.1 | -
ALATA_L: L-alanine transaminase | 2-Oxoglutarate + L-Alanine <-> L-Glutamate + Pyruvate | cytosol | 2.6.1.2 | WP_090584152.1 or WP_090584475.1 or WP_090585319.1 | -
ASPTA: Aspartate transaminase | 2-Oxoglutarate + L-Aspartate <-> L-Glutamate + Oxaloacetate | cytosol | 2.6.1.1 | WP_090584152.1 or WP_090584230.1 or WP_090584475.1 | -
ASADi: Aspartate semialdehyde dehydrogenase  irreversible | 4-Phospho-L-aspartate + H+ + NADPH -> L-Aspartate 4-semialdehyde + NADP+ + Phosphate | cytosol | 1.2.1.11 | WP_090584247.1 | -
ASNN: L-asparaginase | L-Asparagine + H2O -> L-Aspartate + Ammonium | cytosol | 3.5.1.38 | WP_090585582.1 | -
ASPO1: L-aspartate oxidase | L-Aspartate + H2O + O2 -> Hydrogen peroxide + Ammonium + Oxaloacetate | cytosol | 1.4.3.2 | WP_090585041.1 | -